Erythritol degradation in Celeribacter halophilus

Class: Carbohydrate metabolism. Proteins placed by automatic annotation (unreviewed entries).

Member: L-erythrulose-1-phosphate isomerase (EC 5.3.1.33). Genes: tpiA (SAMN04488138_103234, A0A1I3Q768)
  L-erythrulose 1-phosphate = D-erythrulose 4-phosphate [RHEA:49588]
